Pathway: Propanoate metabolism - Borreliella sinica
KEGG pathway bsin00640
Organism: Borreliella sinica (Prokaryotes > Bacteria > Spirochaetota > Borreliella)
Genes are placed on KEGG's reference pathway by orthology. The organism may not use every step.
Only part of this genome's gene assignments is listed here.
Class: Metabolism > Carbohydrate metabolism

## Reactions
- Propanoyl phosphate <=> Propanoyl-CoA. Propanoyl-CoA + Orthophosphate <=> Propanoyl phosphate + CoA (R00921, EC 2.3.1.8). Catalysed by phosphate acetyltransferase: pta (QIA41_01335).
- Propanoate <=> Propanoyl phosphate. ATP + Propanoate <=> ADP + Propanoyl phosphate (R01353, EC 2.7.2.1). Catalysed by acetate kinase: QIA41_01140.
- Glycerone phosphate => Methylglyoxal. Glycerone phosphate <=> Methylglyoxal + Orthophosphate (R01016, EC 4.2.3.3). Catalysed by methylglyoxal synthase: mgsA (QIA41_02490).
